Organism: Odoribacter splanchnicus DSM 20712, genome GCF_000190535.1 (Bacteroidota); 4 of 4 orthologous groups of one pathway present.

- SerA, Phosphoglycerate dehydrogenase (COG0111; EC 1.1.1.95): ODOSP_RS08900 (WP_013612006.1, 306 aa), ODOSP_RS16695 (WP_013613467.1, 314 aa)
  (2R)-3-phosphoglycerate + NAD(+) = 3-phosphooxypyruvate + NADH + H(+)
- SerC, Phosphoserine aminotransferase (COG1932; EC 2.6.1.52): ODOSP_RS08905 (WP_013612007.1, 359 aa)
  (1) O-phospho-L-serine + 2-oxoglutarate = 3-phosphooxypyruvate + L-glutamate. (2) 4-(phosphooxy)-L-threonine + 2-oxoglutarate = (R)-3-hydroxy-2-oxo-4-phosphooxybutanoate + L-glutamate
- SerB, Phosphoserine phosphatase (COG0560; EC 3.1.3.3): ODOSP_RS16750 (WP_013613478.1, 313 aa)
  (1) O-phospho-L-serine + H2O = L-serine + phosphate. (2) O-phospho-D-serine + H2O = D-serine + phosphate
- GlyA, Glycine/serine hydroxymethyltransferase (COG0112; EC 2.1.2.1): ODOSP_RS08060 (WP_013611848.1, 426 aa)
  (6R)-5,10-methylene-5,6,7,8-tetrahydrofolate + glycine + H2O = (6S)-5,6,7,8-tetrahydrofolate + L-serine

Pathway or system: Serine biosynthesis.
